MapMan bin: RNA processing > pre-mRNA splicing > spliceosome assembly and disassembly > RNA helicase activities > RNA helicase (Brr2)
Species: Ceratophyllum demersum
Database: MapMan bin assignment (PLAZA 5.0)
Identifier: 16.2.7.1.4
Parent bin: RNA processing > pre-mRNA splicing > spliceosome assembly and disassembly > RNA helicase activities

Genes assigned to this bin (5):
- CDE06G0248
- CDE07G1215
- CDE06G0778
- CDE06G2318
- CDE06G1554
